EMBL GEMs Niabella aurantiaca DSM 17617, a genome-scale metabolic model of Niabella aurantiaca DSM 17617: subsystems with one or two reactions
The model file names no subsystems; reactions are grouped by the subsystem or pathway that their identifiers have in BiGG, VMH, KEGG or MetaCyc, so a group may be only a fragment of its pathway.

Carbohydrate Metabolism
1. Acetolactate decarboxylase (ACLDC), EC 4.1.1.5
   (S)-2-Acetolactate + H+ => CO2 + R Acetoin  (cytosol)

Fatty Acid Degradation
1. Acyl-CoA dehydrogenase (butanoyl-CoA) (ACOAD1), EC 1.3.99.2
   Crotonoyl-CoA + H+ + NADH => Butanoyl-CoA + NAD+  (cytosol)
   Genes: WP_018627051.1 or WP_018628891.1 or WP_018630138.1
2. Acyl-CoA dehydrogenase (hexanoyl-CoA) (ACOAD2), EC 1.3.1.44
   H+ + Trans-Hex-2-enoyl-CoA + NADH => Hexanoyl-CoA (n-C6:0CoA) + NAD+  (cytosol)
   Genes: WP_018628891.1

Propanoate metabolism
1. Acetyl-CoA synthase (propionate) (ACS2), EC 6.2.1.17
   ATP + CoA + Propionate (n-C3:0) => AMP + Propanoyl-CoA + Diphosphate  (cytosol)
   Genes: WP_026309686.1

Pyruvate Met
1. Acylphosphatase (2) (ACYP_2), EC 3.6.1.7
   Acetyl phosphate + H2O => Acetate + H+ + Phosphate  (cytosol)
   Genes: WP_018627445.1

Nucleotides
1. Adenylate kinase (d form) (ADKd)
   DAMP + DATP <=> 2 DADP  (cytosol)
   Genes: WP_018630561.1
2. Sulfate adenylyltransferase (SADT), EC 2.7.7.4
   ATP + H+ + Sulfate => Adenosine 5'-phosphosulfate + Diphosphate  (cytosol)
   Genes: WP_018630624.1 and WP_018630626.1

IMP Biosynthesis
1. Phosphoribosylaminoimidazole carboxylase (AIRCr), EC 4.1.1.21
   5-amino-1-(5-phospho-D-ribosyl)imidazole + CO2 <=> 5-amino-1-(5-phospho-D-ribosyl)imidazole-4-carboxylate + H+  (cytosol)
   Genes: WP_018626362.1 and WP_018628527.1

Glycerolipid metabolism
1. Alcohol dehydrogenase  glycerol  NADP (ALCD19y), EC 1.1.1.72
   D-Glyceraldehyde + H+ + NADPH => Glycerol + NADP+  (cytosol)
   Genes: WP_018630109.1 or WP_018630705.1
2. D-Glyceraldehyde dehydrogenase (GLYALDDr), EC 1.2.1.3
   D-Glyceraldehyde + H2O + NAD+ => (R)-Glycerate + 2 H+ + NADH  (cytosol)
   Genes: WP_018629713.1

Redox Metabolism
1. Peroxidase (multiple substrates) (PRDX), EC 1.11.1.7
   Hydrogen peroxide + Methanol => Formaldehyde + 2 H2O  (cytosol)
   Genes: WP_026309884.1
2. Aldehyde dehydrogenase  formaldehyde  NAD (ALDD1), EC 1.2.1.46
   Formaldehyde + H2O + NAD+ => Formate + 2 H+ + NADH  (cytosol)
   Genes: WP_018628079.1

Phenylalanine, tyrosine and tryptophan biosynthesis
1. Anthranilate synthase 2 (ANS2), EC 4.1.3.27
   Chorismate + Ammonium => Anthranilate + H+ + H2O + Pyruvate  (cytosol)
   Genes: WP_018627924.1 and WP_018627925.1

Sulfur metabolism
1. Adenosine 5'-phosphosulfate reductase; (APSR), EC 1.8.4.10
   Adenosine 5'-phosphosulfate + Reduced thioredoxin => AMP + 2 H+ + Sulfite + Oxidized thioredoxin  (cytosol)
   Genes: WP_018630627.1
2. Thiosulfate Reductase (TSULR3e), EC 2.8.1.3
   2 Reduced glutathione + Thiosulfate <=> Oxidized glutathione + Hydrogen sulfide + Sulfite  (cytosol)

Alternate Carbon and Nitrogen source, Amines and Polyamines Metabolism
1. Betaine-aldehyde dehydrogenase (BETALDHy), EC 1.2.1.8
   Betaine aldehyde + H2O + NADP+ => Glycine betaine + 2 H+ + NADPH  (cytosol)
2. CHOLINE-SULFATASE-RXN (CHOLSH), EC 3.1.6.6
   H2O + Choline sulfate => Choline + H+ + Sulfate  (cytosol)
   Genes: WP_018626000.1

Cellulose Metabolism
1. Cellobiose phosphorylase (CEPA), EC 2.4.1.20
   Phosphate + Cellobiose <=> D-Glucose 1-phosphate + D-Glucose  (cytosol)
   Genes: WP_018626855.1

Other Amino Acid Metabolism
1. Choline dehydrogenase (CHOLD), EC 1.1.1.1
   Choline + NAD+ => Betaine aldehyde + H+ + NADH  (cytosol)
   Genes: WP_018625931.1
2. G glutamyltransferase (GTMLT), EC 2.3.2.2
   L-Alanine + Reduced glutathione => Cys-Gly + 5 L Glutamyl L alanine  (cytosol)
   Genes: WP_018627448.1

Transport, ABC system
1. Choline sulfate ABC transporter (CHOLSabc)
   ATP [cytosol] + H2O [cytosol] + Choline sulfate [periplasm] => ADP [cytosol] + H+ [cytosol] + Phosphate [cytosol] + Choline sulfate [cytosol]

Membrane bioenergetics
1. Menauinol oxidase  72 protons (CYTB_B3)
   4 H+ [cytosol] + 0.5 O2 [cytosol] + Menaquinol 7 [cytosol] => H2O [cytosol] + 4 H+ [extracellular space] + Menaquinone 7 [cytosol]
2. NADH dehydrogenase  Menaquinone 7  no proton (NADH4)
   H+ + NADH + Menaquinone 7 => NAD+ + Menaquinol 7  (cytosol)
   Genes: WP_018630400.1

Pyrimidine metabolism
1. DCMP deaminase (DCMPDA), EC 3.5.4.12
   DCMP + H+ + H2O <=> DUMP + Ammonium  (cytosol)
   Genes: WP_018628521.1
2. DCTP deaminase (DCTPD2), EC 3.5.4.13
   CTP + H+ + H2O => Ammonium + UTP  (cytosol)
   Genes: WP_018629458.1

Folate biosynthesis
1. Dihydroneopterin aldolase (DHNPA_1)
   Dihydroneopterin => Glycolaldehyde + 2 Amino 4 hydroxy 6 hydroxymethyl 7 8 dihydropteridine  (cytosol)
   Genes: WP_018625829.1 or WP_018629529.1
2. Dihydropteroate synthase (DHPS)
   4-Aminobenzoate + 2 Amino 4 hydroxy 6 hydroxymethyl 7 8 dihydropteridine => Dihydropteroate + H2O  (cytosol)
   Genes: WP_018629476.1

UTP/CTP de novo Synthesis
1. DHORD3, EC 1.3.3.1
   (S)-Dihydroorotate + Menaquinone 6 <=> Orotate + Menaquinol 6  (cytosol)
   Genes: WP_018628504.1

Tetrahydrobiopterin
1. 6,7-dihydropteridine reductase (DHPR), EC 1.5.1.34
   H+ + NADH + 6,7-Dihydrobiopterin => NAD+ + Tetrahydrobiopterin  (cytosol)
   Genes: WP_018631173.1

Fatty acid activation
1. Fatty acid  CoA ligase  hexadecanoate (FACOAL160), EC 6.2.1.3
   ATP + CoA + Hexadecanoate (n-C16:0) => AMP + Palmitoyl-CoA (n-C16:0CoA) + Diphosphate  (cytosol)
   Genes: WP_018629893.1
2. Fatty acid  CoA ligase  octadecenoate (FACOAL181)
   ATP + CoA + Octadecenoate (n-C18:1) => AMP + Octadecenoyl-CoA (n-C18:1CoA) + Diphosphate  (cytosol)

Glyoxylate and dicarboxylate metabolism
1. Formate Dehydrogenase (ferrocytochrome c6) (periplasm) (FDH6pp)
   Formate [cytosol] + 2 Ferricytochrome c6 [periplasm] => CO2 [cytosol] + H+ [cytosol] + 2 Ferrocytochrome c6 [periplasm]
   Genes: WP_018630087.1
2. Glycolate oxidase (GLYCTO1), EC 1.1.3.15
   Glycolate + O2 => Glyoxylate + Hydrogen peroxide  (cytosol)

Iron uptake and metabolism
1. Flavodoxin reductase (NADPH) (FLDR2)
   2 Flavodoxin semi oxidized + NADPH => 2 Flavodoxin reduced + H+ + NADP+  (cytosol)

Respiratory chain
1. FRDO, EC 1.18.1.2
   NADP+ + Reduced ferredoxin <=> H+ + NADPH + Oxidized ferredoxin  (cytosol)
   Genes: WP_018627060.1 and WP_018627143.1
2. LDH D1 (LDH_D1)
   D-Lactate + Menaquinone 6 => Pyruvate + Menaquinol 6  (cytosol)
   Genes: WP_018629812.1

Glycolysis
1. GADktpp, EC 1.1.99.3
   FAD [cytosol] + D-Gluconate [periplasm] <=> FADH2 [cytosol] + 2-Dehydro-D-gluconate [periplasm]
   Genes: WP_018626373.1 and WP_018626904.1

Glycine, serine and threonine metabolism
1. Glycine-cleavage complex (GCCa), EC 1.4.4.2
   Glycine + H+ + Lipoylprotein => CO2 + S Aminomethyldihydrolipoylprotein  (cytosol)

One carbon pool by folate
1. Glycine cleavage complex (GCCb), EC 2.1.2.10
   5,6,7,8-Tetrahydrofolate + S Aminomethyldihydrolipoylprotein => 5,10-Methylenetetrahydrofolate + Ammonium + Dihydrolipolprotein  (cytosol)
   Genes: WP_018627674.1 or (WP_018627674.1 and WP_026309964.1)

Putative Transporters
1. D-glucarate transport via proton symport, reversible (GLCRt2r)
   D-Glucarate [extracellular space] + H+ [extracellular space] <=> D-Glucarate [cytosol] + H+ [cytosol]

Glucan Metabolism
1. Glucan hydrolysis by beta-1,4- and beta-1,3 glucosidase (GLS)
   3 H2O + Beta-1,3/1,4-glucan (Barley, n=4, Glc beta1->3,4 Glc) => 4 D-Glucose  (cytosol)
   Genes: WP_018626340.1 or WP_018626894.1
2. Glucan hydrolysis by beta-1,4- and beta-1,3 glucosidase (GLS2)
   5 H2O + Beta-1,3/1,4-glucan (Barley, n=6, Glc beta1->3,4 Glc) => 6 D-Glucose  (cytosol)
   Genes: WP_018626340.1 or WP_018626894.1

Glutathione metabolism
1. Glutathione peridoxase (GTHPi), EC 1.11.1.9
   2 Reduced glutathione + Hydrogen peroxide => Oxidized glutathione + 2 H2O  (cytosol)
   Genes: WP_018626915.1
2. 5-Oxoproline amidohydrolase (ATP-hydrolysing) (ir) (OPAH), EC 3.5.2.9
   ATP + 2 H2O + 5-Oxoproline => ADP + L-Glutamate + H+ + Phosphate  (cytosol)

Tyrosine metabolism
1. 2-hydroxyhepta-2,4-diene-1,7-dioate isomerase (HHDDI)
   2-Hydroxyhepta-2-4-dienedioate <=> 2-Oxohept-3-ene-1,7-dioate  (cytosol)
   Genes: WP_018629390.1

Citrate cycle (TCA cycle)
1. Isocitrate dehydrogenase (NAD) (ICDHx), EC 1.1.1.41
   Isocitrate + NAD+ <=> 2-Oxoglutarate + CO2 + NADH  (cytosol)
   Genes: WP_018626475.1

Fatty acid elongation
1. B-ketoacyl synthetase (palmitate, n-C16:0) (KAS8), EC 2.3.1.85
   Acetyl-CoA + 20 H+ + 7 Malonyl-CoA + 14 NADPH => 7 CO2 + 8 CoA + 6 H2O + Hexadecanoate (n-C16:0) + 14 NADP+  (cytosol)
   Genes: WP_018629099.1 and WP_018630486.1

Carbohydrates and related molecules
1. Alpha N arabinofuranosidase (LAAF)
   3 H2O + Alpha L Arabinan => 3 L-Arabinose  (extracellular space)
   Genes: WP_018628991.1
2. B phosphoglucomutase (PGMT_B), EC 5.4.2.6
   Beta D glucose 6 phosphate <=> Beta D Glucose 1 phosphate  (cytosol)
   Genes: WP_026309493.1

Laminarine Metabolism
1. Laminaribiase (LMN2)
   H2O + Laminaribiose => 2 D-Glucose  (cytosol)
   Genes: WP_018626340.1
2. Laminarinase (extracellular) (LMNe)
   14 H2O + Laminarin (n=30 repeat units, beta -1,3 glc) => 15 Laminaribiose  (extracellular space)
   Genes: WP_018626894.1

Nicotinate and nicotinamide metabolism
1. NAPRTase (NAPRT), EC 2.4.2.11
   H+ + Nicotinate + 5-Phospho-alpha-D-ribose 1-diphosphate => Nicotinate D-ribonucleotide + Diphosphate  (cytosol)
   Genes: WP_018626363.1

Other
1. Ammomnium proton dissociation (NH3c)
   H+ + Ammonia <=> Ammonium  (cytosol)
   Genes: none (spontaneous)

Biomass and maintenance functions
1. Nucleoside-triphosphatase (ATP) (NTP1), EC 3.6.4.9
   ATP + H2O => ADP + H+ + Phosphate  (cytosol)
   Genes: WP_018629144.1 or WP_018630430.1 or WP_018630724.1
2. ATP maintenance requirement (ATPM), EC 3.6.1.15, 3.6.1.3, 3.6.1.5
   ATP + H2O => ADP + H+ + Phosphate  (cytosol)
   Genes: none (spontaneous)

Nitrite metabolism
1. NTRARz
   Nitrate + Reduced thioredoxin => H2O + Nitrite + Oxidized thioredoxin  (cytosol)
   Genes: WP_018630738.1

Aromatic Acid Breakdown
1. Phenylacetic acid transport via outer membrane porin (PACt1)
   Phenylacetic acid [extracellular space] <=> Phenylacetic acid [periplasm]
   Genes: WP_018627647.1 or WP_018631167.1

Gluconeogenesis
1. Pyruvate dehydrogenase (lipoamide) (PDHa), EC 1.2.4.1
   H+ + Pyruvate + Lipoamide => CO2 + S-Acetyldihydrolipoamide  (cytosol)
   Genes: WP_018628654.1
2. Pyruvate dehydrogenase (dihydrolipoamide) reversible (PDHbr), EC 2.3.1.12
   CoA + S-Acetyldihydrolipoamide <=> Acetyl-CoA + Dihydrolipoamide  (cytosol)

Homogentisate Pathway
1. L-Phenylalanine,tetrahydrobiopterin:oxygen oxidoreductase (4-hydroxylating) Phenylalanine, tyrosine and tryptophan biosynthesis EC:1.14.16.1 (PHETHPTOX)
   O2 + L-Phenylalanine + Tetrahydrobiopterin => H2O + L-Tyrosine + 6,7-Dihydrobiopterin  (cytosol)
   Genes: WP_018626648.1

Respiration
1. Polyphosphate kinase (PPK2r)
   ATP + Diphosphate => ADP + Inorganic triphosphate  (cytosol)
   Genes: WP_018629518.1 or WP_018630086.1
2. Polyphosphate kinase (PPKr)
   ATP + Phosphate => ADP + Diphosphate  (cytosol)
   Genes: WP_018629518.1 or WP_018630086.1

Vitamin B6 metabolism
1. Pyridoxine oxidase (PYDXNO), EC 1.4.3.5
   O2 + Pyridoxine => Hydrogen peroxide + Pyridoxal  (cytosol)
   Genes: WP_026310014.1

Pyridoxine Metabolism
1. Pyridoxal oxidase (PYDXO), EC 1.4.3.5
   2 Hydrogen peroxide + Pyridoxamine => 2 H2O + Ammonium + 0.5 O2 + Pyridoxal  (cytosol)
   Genes: WP_026310014.1

Galactose metabolism
1. Raffinose galactohydrolase (RAFGH), EC 3.2.1.22
   H2O + Raffinose => D-Galactose + Sucrose  (cytosol)
   Genes: WP_018628733.1

Raffinose Metabolism
1. Raffinose hydrolyzing enzyme (RAFH), EC 3.2.1.26
   H2O + Raffinose => D-Fructose + Melibiose  (cytosol)
   Genes: WP_018628747.1

Alternate Carbon source
1. Raffinose hydrolase (RAFHpp), EC 3.2.1.26
   H2O + Raffinose => D-Fructose + Melibiose  (periplasm)
   Genes: WP_018628747.1

Pentose and glucuronate interconversions
1. Ribitol transport in via proton symporter (Rbtt2)
   H+ [extracellular space] + Ribitol [extracellular space] => H+ [cytosol] + Ribitol [cytosol]
2. Ribitol dehydrogenase (RBTDG), EC 1.1.1.56
   NAD+ + Ribitol <=> H+ + NADH + D-Ribulose  (cytosol)
   Genes: WP_018626390.1

Glycogen and sucrose metabolism
1. Sucrose phosphate synthase (SPS), EC 2.4.1.14
   D-Fructose 6-phosphate + UDPglucose => H+ + Sucrose 6-phosphate + UDP  (cytosol)
   Genes: WP_018629388.1

Oxidoreduction of electron transfer metabolites
1. Succinyl-coA reductase (NADPH) (SSCOARy), EC 1.2.1.76
   H+ + NADPH + Succinyl-CoA <=> CoA + NADP+ + Succinic semialdehyde  (cytosol)
   Genes: WP_018630222.1

Phosphate and sulfur
1. Sulfite reductase  NADPH2 (SULR_1), EC 1.8.1.2
   4 H+ + 3 NADPH + Sulfite => 3 H2O + Hydrogen sulfide + 3 NADP+  (cytosol)
   Genes: WP_018630621.1 or WP_018630622.1

Cofactor and Prosthetic Group Metabolism
1. Hydrogen peroxide reductase (thioredoxin) (THIORDXi), EC 1.11.1.16
   Hydrogen peroxide + Reduced thioredoxin => 2 H2O + Oxidized thioredoxin  (cytosol)
   Genes: (WP_018626163.1 and WP_018630424.1) or (WP_018629540.1 and WP_018630424.1)

Tryptophan metabolism
1. Tryptophan transaminase (TRPTA), EC 2.6.1.27
   2-Oxoglutarate + L-Tryptophan <=> L-Glutamate + Indolepyruvate  (cytosol)
   Genes: WP_018629036.1 or WP_018629473.1 or WP_026309660.1

Aminosugar metabolism
1. UDP-N-acetyl-D-glucosamine 2-epimerase (Hydrolysis) (UAG2EMA), EC 5.1.3.7
   H2O + UDP-N-acetyl-D-glucosamine => N-Acetyl-D-mannosamine + H+ + UDP  (cytosol)
   Genes: WP_026309853.1 or WP_083927725.1

Aromatic Compounds Degradation, Toluene Pathway
1. Toluene monooxygenase  pWW0 (XMO), EC 1.14.13, 1.14.13.
   H+ + NADH + O2 + Toluene => H2O + NAD+ + Benzyl alcohol  (cytosol)